Pathway: Carbon fixation pathways in prokaryotes - Burkholderia cepacia DDS 7H-2
KEGG pathway bced00720
Organism: Burkholderia cepacia DDS 7H-2 (Prokaryotes > Bacteria > Betaproteobacteria > Burkholderia)
Genes are placed on KEGG's reference pathway by orthology. The organism may not use every step.
Class: Metabolism > Energy metabolism

Carbon fixation is an important pathway for autotrophs living in various environments. Plants and cyanobacteria fix CO2 as organic compounds using solar energy mainly by the reductive pentose phosphate cycle (also called Calvin cycle, Calvin-Benson cycle, or Calvin-Benson-Bassham cycle). There are, at least, five additional carbon fixation pathways known to exist in autotrophic bacteria and archaea, which differ in reducing compounds, energy source, and oxygen sensitivity of enzymes. (i) The reductive citric acid cycle (Arnon-Buchanan cycle) is found in microaerophiles and anaerobes, such as green sulfur bacteria. In one complete turn of this cycle, four molecules of CO2 are fixed by the enzymes that are sensitive to oxygen, resulting in the production of one molecule of oxaloacetate, which is itself an intermediate of the cycle. (ii) The reductive acetyl-CoA pathway (Wood-Ljungdahl pathway) is found in strictly anaerobic bacteria and archaea (Proteobacteria, Planctomycetes, Spirochaetes, and Euryarchaeota), some of which are methane-forming. A bifunctional enzyme, carbon monoxide dehydrogenase/acetyl-CoA synthase, catalyzes the reactions from CO2 to CO and from CO2 to a methyl group, and then to generate acetyl-CoA. (iii) The 3-hydroxypropionate bicycle is found in some green non-sulphur bacteria of the family Chloroflexaceae. In one complete turn of this bicycle, three molecules of bicarbonate are converted into one molecule of pyruvate. In addition, this bicycle provides the secondary benefit of useful intermediates for biosynthesis: acetyl-CoA, glyoxylate, and succinyl-CoA. (iv) The hydroxypropionate-hydroxybutyrate cycle is found in aerobic Crenarchaeota, Acidianus, Metallosphaera, and Sulfolobales. Some of the intermediates and the carboxylation reactions are the same as in the 3-hydroxypropionate bicycle. One complete turn of this cycle generates two molecules of acetyl-CoA, one of which is reutilized in the the cycle and the other is removed for cell material biosynthesis. (v) The dicarboxylate-hydroxybutyrate cycle was named after its intermediates: succinate (a kind of dicarboxylate) and hydroxybutyrate. This cycle has been found only in Ignicoccus hospitals, a strictly anaerobic hyperthermophilic archaea. Recent genome study suggests that this cycle may exist in Desulfurococcales (to which Ignicoccus belongs) and Thermoproteales (a taxon close to the origin of archaea). The first half of the cycle, from acetyl-CoA to succinate-CoA, corresponds to the reductive citric acid cycle and the latter half of the cycle, from succinate-CoA to two molecules of acetyl-CoA, corresponds to the hydroxypropionate-hydroxybutyrate cycle.

Phosphate acetyltransferase-acetate kinase pathway, acetyl-CoA => acetate (module M00579, complete in this genome)
1) Acetyl-CoA <=> Acetyl phosphate. Acetyl-CoA + Orthophosphate <=> CoA + Acetyl phosphate (R00230, EC 2.3.1.8). Catalysed by phosphate acetyltransferase: pta (DM42_3910), DM42_4865.
2) Acetyl phosphate <=> Acetate. ATP + Acetate <=> ADP + Acetyl phosphate (R00315, EC 2.7.2.1). Catalysed by acetate kinase: ackA (DM42_4870).

Reductive citrate cycle (Arnon-Buchanan cycle) (module M00173, partly present)
1) Acetyl-CoA => Pyruvate. Reaction R01196 or R10866. No gene is listed for this step.
2) Pyruvate => Phosphoenolpyruvate. ATP + Pyruvate + H2O <=> AMP + Phosphoenolpyruvate + Orthophosphate (R00199, EC 2.7.9.2). Catalysed by pyruvate, water dikinase: ppsA (DM42_3096), ppsA (DM42_4917).
3) Phosphoenolpyruvate => Oxaloacetate. Orthophosphate + Oxaloacetate <=> H2O + Phosphoenolpyruvate + CO2 (R00345, EC 4.1.1.31). Catalysed by phosphoenolpyruvate carboxylase: DM42_2647.
4) Oxaloacetate => (S)-Malate. (S)-Malate + NAD+ <=> Oxaloacetate + NADH + H+ (R00342, EC 1.1.1.37). Catalysed by malate dehydrogenase: mdh (DM42_4121).
5) (S)-Malate <=> Fumarate. (S)-Malate <=> Fumarate + H2O (R01082, EC 4.2.1.2). Catalysed by fumarate hydratase, class I: DM42_2872; fumarate hydratase, class II: fumC (DM42_737).
6) Fumarate <=> Succinate. Quinone + Succinate <=> Hydroquinone + Fumarate (R02164, EC 1.3.5.1). Catalysed by succinate dehydrogenase flavoprotein subunit: sdhA (DM42_4117); succinate dehydrogenase iron-sulfur subunit: DM42_4116, DM42_7075; succinate dehydrogenase cytochrome b subunit: sdhC (DM42_4119); succinate dehydrogenase membrane anchor subunit: sdhD (DM42_4118).
7) Succinate => Succinyl-CoA. ATP + Succinate + CoA <=> ADP + Orthophosphate + Succinyl-CoA (R00405, EC 6.2.1.5). Catalysed by succinyl-CoA synthetase alpha subunit: sucD (DM42_2424); succinyl-CoA synthetase beta subunit: sucC (DM42_2423).
8) Succinyl-CoA => 2-Oxoglutarate. Reaction R01197. No gene is listed for this step.
9) 2-Oxoglutarate => Isocitrate. Isocitrate + NADP+ <=> 2-Oxoglutarate + CO2 + NADPH + H+ (R00267, EC 1.1.1.42). Catalysed by isocitrate dehydrogenase: icd (DM42_2543), DM42_2544.
10) Isocitrate => cis-Aconitate. Isocitrate <=> cis-Aconitate + H2O (R01900, EC 4.2.1.3). Catalysed by aconitate hydratase 2 / 2-methylisocitrate dehydratase: acnB (DM42_6116); aconitate hydratase A / 2-methylisocitrate dehydratase: acnA (DM42_4125).
11) cis-Aconitate => Citrate. Citrate <=> cis-Aconitate + H2O (R01325, EC 4.2.1.3). Catalysed by aconitate hydratase 2 / 2-methylisocitrate dehydratase: acnB; aconitate hydratase A / 2-methylisocitrate dehydratase: acnA.
12) Citrate => (3S)-Citryl-CoA. Reaction R01322. No gene is listed for this step.
13) (3S)-Citryl-CoA => Oxaloacetate + Acetyl-CoA. Reaction R00354. No gene is listed for this step.

Further reactions
* Acetyl-CoA => Malonyl-CoA. ATP + Acetyl-CoA + HCO3- <=> ADP + Orthophosphate + Malonyl-CoA (R00742, EC 6.4.1.2). Catalysed by acetyl-CoA carboxylase, biotin carboxylase subunit: accC (DM42_1237), DM42_2133; acetyl-CoA carboxylase carboxyl transferase subunit alpha: accA (DM42_3011); acetyl-CoA carboxylase carboxyl transferase subunit beta: accD (DM42_4092); acetyl-CoA carboxylase biotin carboxyl carrier protein: accB (DM42_1236), DM42_2134.
* 3-Methylfumaryl-CoA => (3S)-Citramalyl-CoA. 3-Methylfumaryl-CoA + H2O <=> (3S)-Citramalyl-CoA (R09282, EC 4.2.1.153). Catalysed by 3-methylfumaryl-CoA hydratase: DM42_6390.
* Acetoacetyl-CoA => Acetyl-CoA. 2 Acetyl-CoA <=> CoA + Acetoacetyl-CoA (R00238, EC 2.3.1.9). Catalysed by acetyl-CoA C-acetyltransferase: DM42_2298, DM42_3312, DM42_7297, DM42_7363.
* 10-Formyltetrahydrofolate => 5,10-Methenyltetrahydrofolate. 5,10-Methenyltetrahydrofolate + H2O <=> 10-Formyltetrahydrofolate + H+ (R01655, EC 3.5.4.9). Catalysed by methylenetetrahydrofolate dehydrogenase (NADP+) / methenyltetrahydrofolate cyclohydrolase: DM42_2948.
* 5,10-Methenyltetrahydrofolate => 5,10-Methylenetetrahydrofolate. 5,10-Methylenetetrahydrofolate + NADP+ <=> 5,10-Methenyltetrahydrofolate + NADPH (R01220, EC 1.5.1.5). Catalysed by methylenetetrahydrofolate dehydrogenase (NADP+) / methenyltetrahydrofolate cyclohydrolase: DM42_2948.
* 5,10-Methylenetetrahydrofolate => 5-Methyltetrahydrofolate. 5-Methyltetrahydrofolate + NAD+ <=> 5,10-Methylenetetrahydrofolate + NADH + H+ (R07168, EC 1.5.1.54). Catalysed by methylenetetrahydrofolate reductase (NADH): metF (DM42_1554).
* Acetate => Acetyl-CoA. ATP + Acetate + CoA <=> AMP + Diphosphate + Acetyl-CoA (R00235, EC 6.2.1.1). Catalysed by acetyl-CoA synthetase: acs (DM42_2875), DM42_404, acs (DM42_5616), DM42_5799, DM42_7191, DM42_7365.

Modules complete in this genome
* Phosphate acetyltransferase-acetate kinase pathway, acetyl-CoA => acetate (M00579)
